# Starch and sucrose metabolism - Streptomyces reticuli
KEGG pathway srw00500
Organism: Streptomyces reticuli (Prokaryotes > Bacteria > Actinomycetota > Streptomyces)
Genes are placed on KEGG's reference pathway by orthology. The organism may not use every step.
Class: Metabolism > Carbohydrate metabolism

Trehalose biosynthesis, D-glucose-1P => trehalose (module M00565, partly present):
1) D-Glucose 1-phosphate => ADP-glucose. ATP + D-Glucose 1-phosphate <=> Diphosphate + ADP-glucose (R00948, EC 2.7.7.27). Catalysed by glucose-1-phosphate adenylyltransferase: glgC (TUE45_00139).
2) ADP-glucose => Amylose. Reaction R02421. No gene is listed for this step.
3) Amylose <=> Starch (R02110, EC 2.4.1.18). Catalysed by 1,4-alpha-glucan branching enzyme: glgB_1 (TUE45_00880), glgB_2 (TUE45_05917).
4) Starch => Maltodextrin. Starch + n H2O <=> (n+1) Maltodextrin (R11261, EC 3.2.1.68). Catalysed by isoamylase: glgX_1 (TUE45_00874), glgX_2 (TUE45_05942), glgX_3 (TUE45_06709).
5) Maltodextrin <=> 1-alpha-D-[(1->4)-alpha-D-Glucosyl](n-1)-alpha-D-glucopyranoside (R01824, EC 5.4.99.15). Catalysed by (1->4)-alpha-D-glucan 1-alpha-D-glucosylmutase: treY (TUE45_06707).
6) 1-alpha-D-[(1->4)-alpha-D-Glucosyl](n-1)-alpha-D-glucopyranoside => alpha,alpha-Trehalose. 1-alpha-D-[(1->4)-alpha-D-Glucosyl](n-1)-alpha-D-glucopyranoside + H2O <=> alpha,alpha-Trehalose + Maltodextrin (R11256, EC 3.2.1.141). Catalysed by maltooligosyltrehalose trehalohydrolase: treZ (TUE45_06701).

Glycogen degradation, glycogen => glucose-6P (module M00855, partly present):
1) Starch => D-Glucose 1-phosphate. Starch + Orthophosphate <=> Amylose + D-Glucose 1-phosphate (R02111, EC 2.4.1.1). Catalysed by glycogen phosphorylase: malP (TUE45_05921); 4-alpha-glucanotransferase: malQ (TUE45_03272).
2) D-Glucose 1-phosphate <=> D-Glucose 6-phosphate (R08639, EC 5.4.2.2). Catalysed by phosphoglucomutase: pgm (TUE45_00746).

Further reactions:
* D-Glucose 1-phosphate => UDP-glucose. UTP + D-Glucose 1-phosphate <=> Diphosphate + UDP-glucose (R00289, EC 2.7.7.9). Catalysed by UTP--glucose-1-phosphate uridylyltransferase: gtaB (TUE45_04471).
* D-Glucose => D-Glucose 6-phosphate. ATP + D-Glucose <=> ADP + D-Glucose 6-phosphate (R00299, EC 2.7.1.2). Catalysed by glucokinase: nanK (TUE45_01430), glkA_1 (TUE45_02657), glkA_2 (TUE45_04173), glkA_3 (TUE45_06881).
* alpha,alpha-Trehalose => D-Glucose + beta-D-Glucose 1-phosphate. alpha,alpha-Trehalose + Orthophosphate <=> D-Glucose + beta-D-Glucose 1-phosphate (R02727, EC 2.4.1.64). Catalysed by alpha,alpha-trehalose phosphorylase: treP (TUE45_00420).
* D-Glucose 6-phosphate <=> D-Fructose 6-phosphate (R00771, EC 5.3.1.9). Catalysed by glucose-6-phosphate isomerase: pgi_1 (TUE45_02438), pgi_2 (TUE45_07206).
* UDP-glucose + D-Glucose 6-phosphate => alpha,alpha'-Trehalose 6-phosphate. UDP-glucose + alpha-D-Glucose 6-phosphate <=> UDP + alpha,alpha'-Trehalose 6-phosphate (R02737, EC 2.4.1.15). Catalysed by trehalose 6-phosphate synthase: otsA (TUE45_04177).
* alpha,alpha'-Trehalose 6-phosphate => alpha,alpha-Trehalose. alpha,alpha'-Trehalose 6-phosphate + H2O <=> alpha,alpha-Trehalose + Orthophosphate (R02778, EC 3.1.3.12). Catalysed by trehalose 6-phosphate phosphatase: otsB (TUE45_04176).
* alpha,alpha-Trehalose => alpha,alpha'-Trehalose 6-phosphate. alpha,alpha-Trehalose + Protein N(pi)-phospho-L-histidine <=> alpha,alpha'-Trehalose 6-phosphate + Protein histidine (R02780, EC 2.7.1.201). Catalysed by sugar PTS system EIIA component: crr (TUE45_01789).
* D-Glucose 1-phosphate + ADP-glucose => alpha-Maltose 1-phosphate. ADP-glucose + D-Glucose 1-phosphate <=> ADP + alpha-Maltose 1-phosphate (R11530, EC 2.4.1.342). Catalysed by alpha-maltose-1-phosphate synthase: glgA (TUE45_00138).
* alpha-Maltose 1-phosphate => Amylose. alpha-Maltose 1-phosphate + Amylose(n) <=> Orthophosphate + Amylose(n+2) (R09994, EC 2.4.99.16). Catalysed by starch synthase (maltosyl-transferring): glgE2 (TUE45_00877), glgE1 (TUE45_05920).
* Cellulose => Cellobiose. Cellulose + H2O <=> Cellulose + Cellobiose (R02886, EC 3.2.1.91). Catalysed by cellulose 1,4-beta-cellobiosidase: cbhA_2 (TUE45_07140), cbhA (TUE45_pSRc_0479).
* Cellobiose => D-Glucose. Cellobiose + H2O <=> 2 D-Glucose (R00306, EC 3.2.1.21). Catalysed by beta-glucosidase: bglB (TUE45_02979), bglX_2 (TUE45_06037), xyl3A (TUE45_06183), bglX (TUE45_pSRc_0480); beta-glucosidase: bglA_2 (TUE45_03126), TUE45_03416, bglA_3 (TUE45_07175), bglA (TUE45_pSRc_0273).
* 6-Phospho-beta-D-glucosyl-(1,4)-D-glucose => D-Glucose 6-phosphate + D-Glucose. 6-Phospho-beta-D-glucosyl-(1,4)-D-glucose + H2O <=> D-Glucose + D-Glucose 6-phosphate (R00839, EC 3.2.1.86). Catalysed by 6-phospho-beta-glucosidase: licH_1 (TUE45_03287), licH_2 (TUE45_07221).
* Cellulose => Cellodextrin. Cellulose + H2O <=> Cellulose + Cellodextrin (R11307, EC 3.2.1.4). Catalysed by endoglucanase: celA (TUE45_03304), celB (TUE45_06951), celA1 (TUE45_06952), cel1 (TUE45_pSRc_0260), TUE45_pSRTUE45c_0357 (TUE45_pSRc_0357).
* Cellodextrin => Cellobiose + D-Glucose. Cellodextrin + (n-2) H2O <=> (n-2) D-Glucose + Cellobiose (R02887, EC 3.2.1.21). Catalysed by beta-glucosidase: bglB, bglX_2, xyl3A, bglX; beta-glucosidase: bglA_2, TUE45_03416, bglA_3, bglA.
* Cellodextrin <=> Cellobiose (R11308, EC 3.2.1.4, 3.2.1.91). Catalysed by endoglucanase: celA, celB, celA1, cel1, TUE45_pSRTUE45c_0357; cellulose 1,4-beta-cellobiosidase: cbhA_2, cbhA.
* Starch <=> Dextrin + Maltose (R02112, EC 3.2.1.1). Catalysed by alpha-amylase: aml_1 (TUE45_02766), aml_3 (TUE45_06959), aml (TUE45_pSRc_0562); maltose alpha-D-glucosyltransferase / alpha-amylase: treS_1 (TUE45_00878), treS_2 (TUE45_05919).
* Maltose => D-Glucose. Maltose + H2O <=> 2 D-Glucose (R00028, EC 3.2.1.20). Catalysed by alpha-glucosidase: yicI_1 (TUE45_00490), yicI_2 (TUE45_01793), malL_1 (TUE45_02432), malL_2 (TUE45_02767), malL_3 (TUE45_03951), malL_4 (TUE45_07237).
* Maltose <=> alpha,alpha-Trehalose (R01557, EC 5.4.99.16). Catalysed by maltose alpha-D-glucosyltransferase / alpha-amylase: treS_1, treS_2.
* Maltose => Maltose 6'-phosphate. Protein N(pi)-phospho-L-histidine + Maltose <=> Protein histidine + Maltose 6'-phosphate (R04111, EC 2.7.1.208). Catalysed by sugar PTS system EIIA component: crr.
* Maltose => D-Glucose + Amylose. Amylose + n D-Glucose <=> n Maltose (R05196, EC 2.4.1.25). Catalysed by 4-alpha-glucanotransferase: malQ.
* Maltose => alpha-Maltose 1-phosphate. ATP + Maltose <=> ADP + alpha-Maltose 1-phosphate (R09945, EC 2.7.1.175). Catalysed by maltokinase: mak1_1 (TUE45_00879), mak1_2 (TUE45_05918).
* Maltodextrin => Maltose. Maltodextrin + H2O <=> Maltose (R11262, EC 3.2.1.1). Catalysed by alpha-amylase: aml_1, aml_3, aml; maltose alpha-D-glucosyltransferase / alpha-amylase: treS_1, treS_2.
* Sucrose => D-Glucose + D-Fructose. Sucrose + H2O <=> D-Fructose + D-Glucose (R00801, EC 3.2.1.20, 3.2.1.26). Catalysed by alpha-glucosidase: yicI_1, yicI_2, malL_1, malL_2, malL_3, malL_4; beta-fructofuranosidase: sacA (TUE45_00851).
* D-Fructose => D-Fructose 6-phosphate. ATP + D-Fructose <=> ADP + D-Fructose 6-phosphate (R00760, EC 2.7.1.4). Catalysed by fructokinase: kdgK_1 (TUE45_02453).
* Sucrose 6-phosphate => D-Fructose + D-Glucose 6-phosphate. Sucrose 6-phosphate + H2O <=> D-Fructose + D-Glucose 6-phosphate (R03921, EC 3.2.1.26). Catalysed by beta-fructofuranosidase: sacA.
* Levan => Levanbiose. Levan + H2O <=> Levan + Levanbiose (R10784, EC 3.2.1.64). Catalysed by levanbiose-producing levanase: levB (TUE45_00847).
* beta-D-Glucoside => D-Glucose. beta-D-Glucoside + H2O <=> D-Glucose + ROH (R03527, EC 3.2.1.21). Catalysed by beta-glucosidase: bglB, bglX_2, xyl3A, bglX; beta-glucosidase: bglA_2, TUE45_03416, bglA_3, bglA.
